Pyridoxal 5'-phosphate biosynthesis in Methanococcus voltae A3

Class: Cofactor biosynthesis. Proteins placed by automatic annotation (unreviewed entries).

Member: pyridoxal 5'-phosphate synthase (glutamine hydrolyzing) (EC 4.3.3.6). Genes: pdxS (Mvol_1452, D7DQI0)
  aldehydo-D-ribose 5-phosphate + D-glyceraldehyde 3-phosphate + L-glutamine = pyridoxal 5'-phosphate + L-glutamate + phosphate + 3 H2O + H(+) [RHEA:31507]
Member: pyridoxal 5'-phosphate synthase (glutamine hydrolyzing) (EC 4.3.3.6); glutaminase (EC 3.5.1.2). Genes: pdxT (Mvol_1307, D7DV04)
  aldehydo-D-ribose 5-phosphate + D-glyceraldehyde 3-phosphate + L-glutamine = pyridoxal 5'-phosphate + L-glutamate + phosphate + 3 H2O + H(+) [RHEA:31507]
  L-glutamine + H2O = L-glutamate + NH4(+) [RHEA:15889]
